MapMan bin: Chromatin organisation > histone chaperone activities > HIRA histone chaperone complex > component UBN
Species: Glycine max
Database: MapMan bin assignment (PLAZA 5.0)
Identifier: 12.2.3.2
Parent bin: Chromatin organisation > histone chaperone activities > HIRA histone chaperone complex

Genes assigned to this bin (4):
LOC100778848, LOC100793966, LOC100795185, LOC100799794
